Entner-Doudoroff pathway in Ahniella affigens D13

Genome GCF_003015185.1 (Gammaproteobacteria); 1 of 1 orthologous groups present.

- Eda, 2-keto-3-deoxy-6-phosphogluconate aldolase (COG0800; EC 4.1.2.14): C7S18_RS02245 (WP_106890012.1, 217 aa)
